LPS core biosynthesis in Burkholderia latens

Class: Bacterial outer membrane biogenesis. Proteins placed by automatic annotation (unreviewed entries).

Member: D-glycero-beta-D-manno-heptose-7-phosphate kinase (EC 2.7.1.167); D-glycero-beta-D-manno-heptose 1-phosphate adenylyltransferase (EC 2.7.7.70). Genes: hldE (F7R21_05265, A0A6H9T4J2)
  D-glycero-beta-D-manno-heptose 7-phosphate + ATP = D-glycero-beta-D-manno-heptose 1,7-bisphosphate + ADP + H(+) [RHEA:27473]
  D-glycero-beta-D-manno-heptose 1-phosphate + ATP + H(+) = ADP-D-glycero-beta-D-manno-heptose + diphosphate [RHEA:27465]
Member: lipid IVA 3-deoxy-D-manno-octulosonic acid transferase (EC 2.4.99.12). Genes: F7R21_05365 (A0A6H9SRV2)
  lipid IVA (E. coli) + CMP-3-deoxy-beta-D-manno-octulosonate = alpha-Kdo-(2->6)-lipid IVA (E. coli) + CMP + H(+) [RHEA:28066]
